MapMan bin: RNA processing > RNA homeostasis > mRNA deadenylation-dependent decay > mRNA helicase (DHH1/DDX6)
Species: Solanum lycopersicum
Database: MapMan bin assignment (MapMan store resource 539)
Identifier: 16.4.3.6
Parent bin: RNA processing > RNA homeostasis > mRNA deadenylation-dependent decay

Genes assigned to this bin (3):
- LOC101251630 (DEAD-box ATP-dependent RNA helicase 8-like)
- Solyc01g094350
- Solyc05g048850
